Streptomyces rimosus subsp. rimosus R7

Carbohydrate-active enzymes of this genome, by CAZy family (locus or protein name [GenBank protein]).
Taxonomy ID: 132474
Lineage: cellular organisms; Bacteria; Bacillati; Actinomycetota; Actinomycetes; Kitasatosporales; Streptomycetaceae; Streptomyces; Streptomyces rimosus
Glycoside Hydrolases (GH) in 113 proteins; GlycosylTransferases (GT) in 70 proteins; Polysaccharide Lyases (PL) in 3 proteins; Carbohydrate Esterases (CE) in 5 proteins; Auxiliary Activitys (AA) in 7 proteins; Carbohydrate-Binding Modules (CBM) in 31 proteins

GH1 (2): SRIMR7_27555 (Bglb1) [UNZ05911.1]; SRIMR7_26180 [UNZ05645.1]
GH2 (3): SRIMR7_04705 (LacZ) [UNZ01433.1]; SRIMR7_01260 (UidA) [UNZ00763.1]; SRIMR7_04500 (CbgA) [UNZ01392.1]
GH3 (4): SRIMR7_05185 (Ybbd1) [UNZ01529.1]; SRIMR7_28140 (Bglb2) [UNZ06025.1]; SRIMR7_26400 (Ybbd3) [UNZ05688.1]; SRIMR7_13305 (Ybbd2) [UNZ03127.1]
GH4 (3): SRIMR7_27460 (Lich2) [UNZ05895.1]; SRIMR7_33690 (MelA) [UNZ07120.1]; SRIMR7_26755 (Lich1) [UNZ05758.1]
GH5 (2): SRIMR7_26210 [UNZ05651.1]; SRIMR7_24100 [UNZ05243.1]
GH6 (3): SRIMR7_38560 (Cena2) [UNZ08078.1]; SRIMR7_25980 (Cena1) [UNZ05608.1]; SRIMR7_26205 (CbhA) [UNZ05650.1]
GH10+CBM13+GH62 (1): SRIMR7_07600 (Abfb1) [UNZ02002.1]
GH12 (1): SRIMR7_04315 (CelS) [UNZ01357.1]
GH13 (10): SRIMR7_04540 (Aml1) [UNZ01400.1]; SRIMR7_00670 (Mall1) [UNZ00646.1]; SRIMR7_29810 (Mall3) [UNZ06354.1]; SRIMR7_39685 (Mall4) [UNZ08292.1]; SRIMR7_29790 (Mall2) [UNZ06350.1]; SRIMR7_39240 [UNZ08207.1]; SRIMR7_29870 (Aml2) [UNZ06366.1]; SRIMR7_08525 (TreY) [UNZ02187.1]; SRIMR7_12125 (Glge1) [UNZ02893.1]; SRIMR7_12130 (TreS) [UNZ02894.1]
GH15 (3): SRIMR7_02275 [UNZ00956.1]; SRIMR7_32315 [UNZ06847.1]; SRIMR7_31930 [UNZ06775.1]
GH16 (1): SRIMR7_32305 (GlcA) [UNZ06845.1]
GH18 (10): SRIMR7_03650 [UNZ01226.1]; SRIMR7_01200 (ChiC) (fragment) [UNZ00751.1]; SRIMR7_04970 (YdhD) [UNZ01486.1]; SRIMR7_02290 (Chia2) [UNZ00959.1]; SRIMR7_40650 [UNZ08479.1]; SRIMR7_38525 (Chid2) [UNZ08071.1]; SRIMR7_42475 [UNZ08839.1]; SRIMR7_12825 [UNZ03031.1]; SRIMR7_26175 (Chia3) [UNZ05644.1]; SRIMR7_14410 (Chid1) [UNZ03346.1]
GH18+CBM5 (1): SRIMR7_01835 (Chia1) [UNZ00868.1]
GH20 (3): SRIMR7_15070 [UNZ03478.1]; SRIMR7_25525 [UNZ05519.1]; SRIMR7_26260 [UNZ05660.1]
GH23 (1): SRIMR7_16850 (YkfC) [UNZ03831.1]
GH25 (4): SRIMR7_31850 (Acm2) [UNZ06759.1]; SRIMR7_12885 (Acm1) [UNZ03043.1]; SRIMR7_18155 (Lyc2) [UNZ04084.1]; SRIMR7_11970 (Lyc1) [UNZ02862.1]
GH27 (1): SRIMR7_35370 (Agaa2) [UNZ07448.1]
GH27+CBM51 (1): SRIMR7_34835 (Agaa1) [UNZ07341.1]
GH29 (1): SRIMR7_26870 [UNZ05781.1]
GH31 (1): SRIMR7_35795 (YicI) [UNZ07533.1]
GH33 (2): SRIMR7_29620 (Neda2) [UNZ06316.1]; SRIMR7_06765 (Neda1) [UNZ01835.1]
GH35 (1): SRIMR7_31070 (BgA) [UNZ06604.1]
GH38 (1): SRIMR7_24110 (MngB) [UNZ05245.1]
GH39 (1): SRIMR7_32710 [UNZ06926.1]
GH42 (1): SRIMR7_24415 (BgaB) [UNZ05306.1]
GH46 (1): SRIMR7_07825 (CsN) [UNZ02047.1]
GH51 (1): SRIMR7_35295 [UNZ07433.1]
GH55 (1): SRIMR7_39360 [UNZ08231.1]
GH64 (1): SRIMR7_32310 [UNZ06846.1]
GH65 (1): SRIMR7_21570 (Trep1) [UNZ04745.1]
GH65+CBM32 (1): SRIMR7_26370 (Trep2) [UNZ05682.1]
GH75 (1): SRIMR7_17180 [UNZ03894.1]
GH77 (1): SRIMR7_26865 (MalQ) [UNZ05780.1]
GH84 (1): SRIMR7_07750 (Nagj1) [UNZ02032.1]
GH84+CBM32 (1): SRIMR7_26855 (Nagj2) [UNZ05778.1]
GH92 (1): SRIMR7_08825 [UNZ02247.1]
GH101 (1): SRIMR7_31065 [UNZ06603.1]
GH109 (1): SRIMR7_04545 [UNZ01401.1]
GH114 (1): SRIMR7_30115 [UNZ06415.1]
GH135 (1): SRIMR7_30110 [UNZ06414.1]
GH154 (1): SRIMR7_22635 [UNZ04953.1]
GH171 (1): SRIMR7_32920 [UNZ06967.1]
GH176 (1): SRIMR7_10110 [UNZ02503.1]
GH178 (1): SRIMR7_28740 [UNZ06141.1]
GH184 (2): SRIMR7_03280 (Ripa3) [UNZ01155.1]; SRIMR7_13840 [UNZ03232.1]
GHnc (13): SRIMR7_05220 [UNZ01536.1]; SRIMR7_00115 [UNZ00536.1]; SRIMR7_35085 [UNZ07391.1]; SRIMR7_32080 [UNZ06804.1]; SRIMR7_28650 [UNZ06123.1]; SRIMR7_32425 (Rpfb2) [UNZ06869.1]; SRIMR7_39235 [UNZ08206.1]; SRIMR7_31170 [UNZ06623.1]; SRIMR7_13625 [UNZ03189.1]; SRIMR7_23660 [UNZ05158.1]; SRIMR7_24355 (Rpf2) [UNZ05294.1]; SRIMR7_06435 (Stkp1) [UNZ01770.1]; SRIMR7_00495 [UNZ00611.1]
GHnc+CBM50 (4): SRIMR7_05365 (Rpf1) [UNZ01565.1]; SRIMR7_32420 (Rpfb1) [UNZ06868.1]; SRIMR7_24595 (RpfD) [UNZ05341.1]; SRIMR7_24600 (RpfA) [UNZ05342.1]
GT1 (7): SRIMR7_01890 (Novm1) [UNZ00879.1]; SRIMR7_01720 (Rebg1) [UNZ00853.1]; SRIMR7_10840 (Novm3) [UNZ02642.1]; SRIMR7_08470 (Oled1) [UNZ02176.1]; SRIMR7_09495 (Novm2) [UNZ02381.1]; SRIMR7_24115 (Rebg2) [UNZ05246.1]; SRIMR7_17925 (Oled2) [UNZ04040.1]
GT2 (22): SRIMR7_03330 (fragment) [UNZ01165.1]; SRIMR7_01155 [UNZ00742.1]; SRIMR7_03765 (PglI) [UNZ01247.1]; SRIMR7_00510 [UNZ00614.1]; SRIMR7_35000 [UNZ07374.1]; SRIMR7_38570 (Bcsa2) [UNZ08080.1]; SRIMR7_35200 [UNZ07414.1]; SRIMR7_38545 (PgaC) [UNZ08075.1]; SRIMR7_32730 [UNZ06930.1]; SRIMR7_18280 [UNZ04109.1]; SRIMR7_08455 (Wbbl1) [UNZ02173.1]; SRIMR7_24995 [UNZ05418.1]; SRIMR7_25295 (Epsj2) [UNZ05475.1]; SRIMR7_14965 (Epsj1) [UNZ03457.1]; SRIMR7_25275 (CsbB) [UNZ05471.1]; SRIMR7_08460 (Wbbl2) [UNZ02174.1]; SRIMR7_25990 (Bcsa1) [UNZ05610.1]; SRIMR7_08420 [UNZ02166.1]; SRIMR7_25310 (Tagf2) [UNZ05478.1]; SRIMR7_25305 (Epsj3) [UNZ05477.1]; SRIMR7_25285 (Tagf1) [UNZ05473.1]; SRIMR7_18655 [UNZ04183.1]
GT4 (15): SRIMR7_38620 (Tage3) [UNZ08090.1]; SRIMR7_30100 (Msha5) [UNZ06412.1]; SRIMR7_35590 (Mgta2) [UNZ07492.1]; SRIMR7_32285 (Kane2) [UNZ06841.1]; SRIMR7_30345 (PimB) [UNZ06460.1]; SRIMR7_27965 (Msha4) [UNZ05990.1]; SRIMR7_34185 (PimA) [UNZ07211.1]; SRIMR7_28730 [UNZ06139.1]; SRIMR7_36565 (Tage2) [UNZ07683.1]; SRIMR7_35595 (PimC) [UNZ07493.1]; SRIMR7_28045 (Kane1) [UNZ06006.1]; SRIMR7_08440 (Msha1) [UNZ02170.1]; SRIMR7_13640 (Msha2) [UNZ03192.1]; SRIMR7_16425 (Msha3) [UNZ03747.1]; SRIMR7_25290 (Tage1) [UNZ05474.1]
GT9 (2): SRIMR7_08400 (RfaQ) [UNZ02162.1]; SRIMR7_08430 (RfaF) [UNZ02168.1]
GT20 (1): SRIMR7_16210 (OtsA) [UNZ03705.1]
GT28 (2): SRIMR7_30625 (Murg2) [UNZ06515.1]; SRIMR7_12330 (Murg1) [UNZ02934.1]
GT35 (1): SRIMR7_12115 (MalP) [UNZ02891.1]
GT39 (1): SRIMR7_24335 (PmT) [UNZ05290.1]
GT51 (6): SRIMR7_39700 (Pona5) [UNZ08295.1]; SRIMR7_25815 (Pona4) [UNZ05575.1]; SRIMR7_13375 (Pona1) [UNZ03141.1]; SRIMR7_17850 (PbpG) [UNZ04026.1]; SRIMR7_14215 (Pona2) [UNZ03307.1]; SRIMR7_19605 (Pona3) [UNZ04368.1]
GT81 (1): SRIMR7_16205 (GpgS) [UNZ03704.1]
GT87 (2): SRIMR7_27265 (PimE) [UNZ05857.1]; SRIMR7_16110 [UNZ03685.1]
GT119 (5): SRIMR7_30620 (Ftsw4) [UNZ06514.1]; SRIMR7_27125 (MrdB) [UNZ05830.1]; SRIMR7_19850 (Ftsw2) [UNZ04415.1]; SRIMR7_12785 (Ftsw1) [UNZ03023.1]; SRIMR7_22580 (Ftsw3) [UNZ04942.1]
GTnc (5): SRIMR7_05830 [UNZ01655.1]; SRIMR7_32535 [UNZ06891.1]; SRIMR7_32725 [UNZ06929.1]; SRIMR7_25065 (Wbbl3) [UNZ05432.1]; SRIMR7_08435 [UNZ02169.1]
PL8 (1): SRIMR7_11540 (XlY) [UNZ02776.1]
PL9 (1): SRIMR7_36400 (PelL) [UNZ07650.1]
PL31 (1): SRIMR7_31200 [UNZ06629.1]
CE4 (1): SRIMR7_06310 (Pgda1) [UNZ01745.1]
CE7 (1): SRIMR7_04735 (AxeA) [UNZ01439.1]
CE9 (1): SRIMR7_16235 (NagA) [UNZ03710.1]
CE14 (2): SRIMR7_14545 (Mca2) [UNZ03373.1]; SRIMR7_13910 (Mshb2) [UNZ03246.1]
AA10 (7): SRIMR7_32640 (Gbpa6) [UNZ06912.1]; SRIMR7_40470 (Gbpa9) [UNZ08449.1]; SRIMR7_26585 (Gbpa5) [UNZ05725.1]; SRIMR7_26025 (Gbpa3) [UNZ05616.1]; SRIMR7_06415 (Gbpa1) [UNZ01766.1]; SRIMR7_26030 (Gbpa4) [UNZ05617.1]; SRIMR7_20960 (Gbpa2) [UNZ04635.1]
CBM2+GH18 (2): SRIMR7_40330 (Chta2) [UNZ08421.1]; SRIMR7_12545 (Chta1) [UNZ02977.1]
CBM12 (2): SRIMR7_37245 (A-lp1) [UNZ07817.1]; SRIMR7_07175 (Pcag1) [UNZ01917.1]
CBM12+GH19 (1): SRIMR7_37765 [UNZ07921.1]
CBM13 (5): SRIMR7_42160 (Abfb3) [UNZ08777.1]; SRIMR7_42200 (AtH) [UNZ08785.1]; SRIMR7_35520 [UNZ07478.1]; SRIMR7_39785 [UNZ08312.1]; SRIMR7_20675 (Abfb2) [UNZ04578.1]
CBM13+GH74 (1): SRIMR7_07595 [UNZ02001.1]
CBM16+GH18 (1): SRIMR7_11730 [UNZ02814.1]
CBM32+GH87 (1): SRIMR7_00675 [UNZ00647.1]
CBM35 (1): SRIMR7_16245 [UNZ03712.1]
CBM42 (1): SRIMR7_07605 [UNZ02003.1]
CBM48+GH13 (6): SRIMR7_05135 (Glgx1) [UNZ01519.1]; SRIMR7_29875 (PulA) [UNZ06367.1]; SRIMR7_12030 (Glgx3) [UNZ02874.1]; SRIMR7_08565 (TreZ) [UNZ02195.1]; SRIMR7_08520 (Glgx2) [UNZ02186.1]; SRIMR7_12140 (GlgB) [UNZ02896.1]
CBM50 (1): SRIMR7_30815 (Mepm3) [UNZ06553.1]